Organism: Nitrospirillum iridis. Proteins placed by automatic annotation (unreviewed entries).

Sub-pathway: 7,8-diaminononanoate from 8-amino-7-oxononanoate (SAM route)
Step 1 of 1: adenosylmethionine--8-amino-7-oxononanoate transaminase (EC 2.6.1.62). Genes: bioA (FHS74_000399, A0A7X0AV48)
  (8S)-8-amino-7-oxononanoate + S-adenosyl-L-methionine = S-adenosyl-4-methylsulfanyl-2-oxobutanoate + (7R,8S)-7,8-diammoniononanoate [RHEA:16861]

Sub-pathway: biotin from 7,8-diaminononanoate
Step 1 of 2: dethiobiotin synthase (EC 6.3.3.3). Genes: bioD (FHS74_000395, A0A7X0ATK3)
  (7R,8S)-7,8-diammoniononanoate + CO2 + ATP = (4R,5S)-dethiobiotin + ADP + phosphate + 3 H(+) [RHEA:15805]
Step 2 of 2: biotin synthase (EC 2.8.1.6). Genes: bioB (FHS74_000398, A0A7X0AVI7)
  (4R,5S)-dethiobiotin + (sulfur carrier)-SH + 2 reduced [2Fe-2S]-[ferredoxin] + 2 S-adenosyl-L-methionine = (sulfur carrier)-H + biotin + 2 5'-deoxyadenosine + 2 L-methionine + 2 oxidized [2Fe-2S]-[ferredoxin] [RHEA:22060]

Pathway: biotin biosynthesis (cofactor biosynthesis) in Nitrospirillum iridis.
